A KEGG organism pathway
Organism: Martelella mediterranea (Prokaryotes > Bacteria > Alphaproteobacteria > Martelella)
The steps and any description are KEGG's general ones. This genome's genes are matched to them by orthology.

Reactions:
- Succinate + Quinone => Fumarate + Hydroquinone. Quinone + Succinate <=> Hydroquinone + Fumarate (R02164, EC 1.3.5.1). Catalysed by succinate dehydrogenase flavoprotein subunit: sdhA (Mame_02085); succinate dehydrogenase iron-sulfur subunit: sdhB (Mame_02088); succinate dehydrogenase cytochrome b subunit: sdhC (Mame_02083); succinate dehydrogenase membrane anchor subunit: Mame_02084.
- Ubiquinone + NADH + H+ => Ubiquinol + NAD+. Ubiquinone + NADH + H+ + 4 H+ <=> Ubiquinol + NAD+ + 4 H+ (R11945, EC 7.1.1.2). Catalysed by NADH-quinone oxidoreductase subunit A: ndhC (Mame_03336), Mame_05009; NADH-quinone oxidoreductase subunit B: nuoB (Mame_03335); NADH-quinone oxidoreductase subunit C: nuoC (Mame_03334); NADH-quinone oxidoreductase subunit D: nuoD (Mame_03333); NADH-quinone oxidoreductase subunit E: nqo2 (Mame_03332); NADH-quinone oxidoreductase subunit F: nqo1 (Mame_03331); NADH-quinone oxidoreductase subunit G: nqo3 (Mame_03329); NADH-quinone oxidoreductase subunit H: nuoH (Mame_03328); NADH-quinone oxidoreductase subunit I: nuoI (Mame_03327); NADH-quinone oxidoreductase subunit J: nuoJ (Mame_03326); NADH-quinone oxidoreductase subunit K: nuoK (Mame_03325); NADH-quinone oxidoreductase subunit L: nuoL (Mame_03324); NADH-quinone oxidoreductase subunit M: nuoM (Mame_03323); NADH-quinone oxidoreductase subunit N: nuoN (Mame_03322).

Other genes on the map:
- Mame_04429: NADH dehydrogenase-like protein [K03885; EC 1.6.5.9]
- petA (Mame_04057): Ubiquinol-cytochrome c reductase iron-sulfur subunit [K00411; EC 7.1.1.8]
- fbcH_2 (Mame_04056): Cytochrome b/c1 [K00412]
- fbcH_1 (Mame_04055): Cytochrome b/c1 [K00413]
- ctaB (Mame_03391): Protoheme IX farnesyltransferase [K02257; EC 2.5.1.141]
- cyoD (Mame_00654): Cytochrome o ubiquinol oxidase protein CyoD [K02300]
- Mame_04442: caa(3)-type oxidase, subunit IV [K02277; EC 7.1.1.9]
- ctaE (Mame_03388): Cytochrome c oxidase subunit 3 [K02276; EC 7.1.1.9]
- qoxC (Mame_04441): Quinol oxidase subunit 3 [K02276; EC 7.1.1.9]
- ctaD_1 (Mame_03392): Cytochrome c oxidase subunit 1 [K02274; EC 7.1.1.9]
- ctaD_2 (Mame_04440): Cytochrome c oxidase subunit 1 [K02274; EC 7.1.1.9]
- ctaC_1 (Mame_03393): Cytochrome c oxidase subunit 2 precursor [K02275; EC 7.1.1.9]
- ctaC_2 (Mame_04439): Cytochrome c oxidase subunit 2 precursor [K02275; EC 7.1.1.9]
- ctaG (Mame_03389): Cytochrome c oxidase assembly protein CtaG [K02258]
- ctaA (Mame_02546): Heme A synthase [K02259; EC 1.17.99.9]
- cyoC (Mame_00655): Cytochrome o ubiquinol oxidase subunit 3 [K02299]
- cyoB (Mame_00656): Ubiquinol oxidase subunit 1 [K02298; EC 7.1.1.3]
- cyoA (Mame_00657): Ubiquinol oxidase subunit 2 precursor [K02297; EC 7.1.1.3]
- cydA (Mame_01202): Cytochrome d ubiquinol oxidase subunit 1 [K00425; EC 7.1.1.7]
- cydB (Mame_01201): Cytochrome d ubiquinol oxidase subunit 2 [K00426; EC 7.1.1.7]
- Mame_01200: cyd operon protein YbgT [K00424; EC 7.1.1.7]
- cycM (Mame_01491): Cytochrome c552 [K08738]
- atpA_1 (Mame_00232): ATP synthase subunit alpha [K02111; EC 7.1.2.2, 7.2.2.1]
- atpA_2 (Mame_01930): ATP synthase subunit alpha [K02111; EC 7.1.2.2, 7.2.2.1]
- atpD_1 (Mame_00239): ATP synthase subunit beta [K02112; EC 7.1.2.2, 7.2.2.1]
- atpD_2 (Mame_01932): ATP synthase subunit beta [K02112; EC 7.1.2.2, 7.2.2.1]
- atpG_1 (Mame_00231): F-ATPase gamma subunit [K02115]
- atpG_2 (Mame_01931): F-ATPase gamma subunit [K02115]
- atpH (Mame_01929): F-type ATPase subunit delta [K02113]
- atpC_1 (Mame_00238): F-ATPase epsilon subunit [K02114]
- atpC_2 (Mame_01933): F-ATPase epsilon subunit [K02114]
- atpB_1 (Mame_00090): F-ATPase subunit 6 [K02108]
- atpB_2 (Mame_00235): F-ATPase subunit 6 [K02108]
- atpF2 (Mame_00092): F-type ATPase subunit b 2 [K02109]
- atpF_1 (Mame_00093): F-type ATPase subunit b [K02109]
- atpF_2 (Mame_00233): F-type ATPase subunit b [K02109]
- atpE_1 (Mame_00091): Lipid-binding protein [K02110]
- atpE_2 (Mame_00234): Lipid-binding protein [K02110]
- yloB (Mame_02006): Calcium-transporting ATPase [K01535; EC 7.1.2.1]
- ppa (Mame_01223): Inorganic pyrophosphatase [K01507; EC 3.6.1.1]
- ppk (Mame_03641): Polyphosphate kinase [K00937; EC 2.7.4.1]

Name of this pathway: Oxidative phosphorylation - Martelella mediterranea
KEGG pathway mmed00190
Class: Metabolism > Energy metabolism

Modules complete in this genome:
- Cytochrome bd ubiquinol oxidase (M00153)
- NADH:quinone oxidoreductase, prokaryotes (M00144)
- Succinate dehydrogenase, prokaryotes (M00149)
- Cytochrome bc1 complex respiratory unit (M00151)
- Cytochrome c oxidase, prokaryotes (M00155)
- Cytochrome o ubiquinol oxidase (M00417)
- F-type ATPase, prokaryotes and chloroplasts (M00157)
